S-adenosylmethioninamine biosynthesis in Taenia asiatica

Class: Amine and polyamine biosynthesis. Proteins placed by automatic annotation (unreviewed entries).

Sub-pathway: S-adenosylmethioninamine from S-adenosyl-L-methionine
Step 1 of 1: adenosylmethionine decarboxylase (EC 4.1.1.50). Genes: TASK_LOCUS1706 (A0A0R3VWB1)
  S-adenosyl-L-methionine + H(+) = S-adenosyl 3-(methylsulfanyl)propylamine + CO2 [RHEA:15981]
